EMBL GEMs Chitinophaga terrae Kim and Jung 2007 DSM 23920: Threonine and Lysine Metabolism
Organism: Chitinophaga terrae Kim and Jung 2007 DSM 23920
13 reactions and 17 genes.
The model file names no subsystems; reactions are grouped by the subsystem or pathway that their identifiers have in BiGG, VMH, KEGG or MetaCyc, so a group may be only a fragment of its pathway.

reaction | equation | compartment | EC | gene rule | PMID
Aspartate kinase | L-Aspartate + ATP <-> 4-Phospho-L-aspartate + ADP | cytosol | 2.7.2.4 | WP_089759369.1 or WP_089759429.1 or WP_089760172.1 | -
Aspartate-semialdehyde dehydrogenase | L-Aspartate 4-semialdehyde + NADP+ + Phosphate <-> 4-Phospho-L-aspartate + H+ + NADPH | cytosol | 1.2.1.11 | WP_089763091.1 | -
L-allo-threonine dehydrogenase | L-Allo-threonine + NADP+ <-> L-2-Amino-3-oxobutanoate + H+ + NADPH | cytosol | 1.1.1.381 | WP_089762785.1 or WP_089765031.1 | -
Homoserine dehydrogenase (NADPH) | L-Homoserine + NADP+ <-> L-Aspartate 4-semialdehyde + H+ + NADPH | cytosol | 1.1.1.3 | WP_089759369.1 or WP_089763168.1 | -
Dihydrodipicolinate synthase | L-Aspartate 4-semialdehyde + Pyruvate -> 2,3-Dihydrodipicolinate + H+ + 2 H2O | cytosol | - | WP_089760678.1 or WP_089766340.1 | -
Dihydrodipicolinate reductase (NADPH) | 2,3-Dihydrodipicolinate + H+ + NADPH -> NADP+ + 2,3,4,5-Tetrahydrodipicolinate | cytosol | 1.3.1.26 | WP_089764848.1 | -
Tetrahydrodipicolinate succinylase | H2O + Succinyl-CoA + 2,3,4,5-Tetrahydrodipicolinate -> CoA + N-Succinyl-2-L-amino-6-oxoheptanedioate | cytosol | 2.3.1.117 | WP_089759395.1 | -
Succinyldiaminopimelate transaminase | 2-Oxoglutarate + N-Succinyl-LL-2,6-diaminoheptanedioate <-> L-Glutamate + N-Succinyl-2-L-amino-6-oxoheptanedioate | cytosol | 2.6.1.17 | WP_089761938.1 | -
Homoserine kinase | ATP + L-Homoserine -> ADP + H+ + O-Phospho-L-homoserine | cytosol | 2.7.1.39 | WP_089759366.1 | -
Threonine synthase | H2O + O-Phospho-L-homoserine -> Phosphate + L-Threonine | cytosol | 4.2.3.1 | WP_089759364.1 | -
Succinyl-diaminopimelate desuccinylase | H2O + N-Succinyl-LL-2,6-diaminoheptanedioate -> LL-2,6-Diaminoheptanedioate + Succinate | cytosol | 3.5.1.18 | WP_089763183.1 | -
Diaminopimelate epimerase | LL-2,6-Diaminoheptanedioate <-> Meso-2,6-Diaminoheptanedioate | cytosol | 5.1.1.7 | WP_089765966.1 | -
Diaminopimelate decarboxylase | Meso-2,6-Diaminoheptanedioate + H+ -> CO2 + L-Lysine | cytosol | 4.1.1.20 | WP_089758894.1 | -